5-phospho-alpha-D-ribose 1-diphosphate biosynthesis in Micromonospora eburnea

Class: Metabolic intermediate biosynthesis. Proteins placed by automatic annotation (unreviewed entries).

Sub-pathway: 5-phospho-alpha-D-ribose 1-diphosphate from D-ribose 5-phosphate (route I)
Step 1 of 1: ribose-phosphate diphosphokinase (EC 2.7.6.1). Genes: prs (GA0070604_0669, A0A1C6TT97)
  D-ribose 5-phosphate + ATP = 5-phospho-alpha-D-ribose 1-diphosphate + AMP + H(+) [RHEA:15609]
